Organism: Erwinia typographi. Proteins placed by automatic annotation (unreviewed entries).

Member: cysteine desulfurase (EC 2.8.1.7). Genes: iscS (NG99_14040, A0A0A4A3Q9)
  (sulfur carrier)-H + L-cysteine = (sulfur carrier)-SH + L-alanine [RHEA:43892]
Other members. Genes: sufE (NG99_16170, A0A0A3Z1E8)

Pathway: iron-sulfur cluster biosynthesis (cofactor biosynthesis) in Erwinia typographi.
